L-cysteine biosynthesis in Frigidibacter albus

Class: Amino-acid biosynthesis. Proteins placed by automatic annotation (unreviewed entries).

Sub-pathway: L-cysteine from L-serine
Step 1 of 2: serine O-acetyltransferase (EC 2.3.1.30). Genes: cysE (GS660_12870, A0A6L8VJK1)
  L-serine + acetyl-CoA = O-acetyl-L-serine + CoA [RHEA:24560]
